Organism: Colletotrichum trifolii. Proteins placed by automatic annotation (unreviewed entries).

Sub-pathway: (S)-allantoin from urate
Step 1 of 3: factor independent urate hydroxylase (EC 1.7.3.3). Genes: uaZ (CTRI78_v001131, A0A4R8RQM8)
  urate + O2 + H2O = 5-hydroxyisourate + H2O2 [RHEA:21368]

Pathway: urate degradation (purine metabolism) in Colletotrichum trifolii.
